GDP-L-fucose biosynthesis via de novo pathway in Bagarius yarrelli

Class: Nucleotide-sugar biosynthesis. Proteins placed by automatic annotation (unreviewed entries).

Sub-pathway: GDP-L-fucose from GDP-alpha-D-mannose
Step 1 of 2: GDP-mannose 4,6-dehydratase (EC 4.2.1.47). Genes: Baya_3654 (A0A556TSK8)
  GDP-alpha-D-mannose = GDP-4-dehydro-alpha-D-rhamnose + H2O [RHEA:23820]

Not placed at a step:
Other members. Genes: Baya_7173 (A0A556TZI2)
